L-tryptophan biosynthesis in Staphylococcus argenteus

Class: Amino-acid biosynthesis. Proteins placed by automatic annotation (unreviewed entries).

Sub-pathway: L-tryptophan from chorismate
Step 2 of 5: anthranilate phosphoribosyltransferase (EC 2.4.2.18). Genes: trpD (BN1326_60489, A0A7U7JUF3)
  N-(5-phospho-beta-D-ribosyl)anthranilate + diphosphate = 5-phospho-alpha-D-ribose 1-diphosphate + anthranilate [RHEA:11768]
Step 3 of 5: phosphoribosylanthranilate isomerase (EC 5.3.1.24). Genes: trpF (BN1326_60491, A0A7U7JUG1)
  N-(5-phospho-beta-D-ribosyl)anthranilate = 1-(2-carboxyphenylamino)-1-deoxy-D-ribulose 5-phosphate [RHEA:21540]
Step 4 of 5: indole-3-glycerol-phosphate synthase (EC 4.1.1.48). Genes: trpC (BN1326_60490, A0A7U7JUG2)
  1-(2-carboxyphenylamino)-1-deoxy-D-ribulose 5-phosphate + H(+) = (1S,2R)-1-C-(indol-3-yl)glycerol 3-phosphate + CO2 + H2O [RHEA:23476]
Step 5 of 5: tryptophan synthase (EC 4.2.1.20). Genes: trpA (BN1326_60493, A0A7U7JUF2), trpB (BN1326_60492, A0A7U7JUM9)
  (1S,2R)-1-C-(indol-3-yl)glycerol 3-phosphate + L-serine = D-glyceraldehyde 3-phosphate + L-tryptophan + H2O [RHEA:10532]
